A KEGG organism pathway
Organism: Coffea arabica (coffee) (Eukaryotes > Plants > Eudicots > Madder family)
Projected from a reference pathway through KEGG orthologs, so not all of it need apply to this organism.
Only part of this genome's gene assignments is listed here.

Reactions
- (6Z,9Z,12Z,15Z,18Z,21Z)-3-Oxotetracosahexaenoyl-CoA => (4Z,7Z,10Z,13Z,16Z,19Z)-Docosahexaenoyl-CoA. (4Z,7Z,10Z,13Z,16Z,19Z)-Docosahexaenoyl-CoA + Acetyl-CoA <=> CoA + (6Z,9Z,12Z,15Z,18Z,21Z)-3-Oxotetracosahexaenoyl-CoA (R07937, EC 2.3.1.16). Catalysed by acetyl-CoA acyltransferase 1: 113734414.
- (6Z,9Z,12Z,15Z,18Z)-3-Oxotetracosapentaenoyl-CoA => (4Z,7Z,10Z,13Z,16Z)-Docosapentaenoyl-CoA. (4Z,7Z,10Z,13Z,16Z)-Docosapentaenoyl-CoA + Acetyl-CoA <=> CoA + (6Z,9Z,12Z,15Z,18Z)-3-Oxotetracosapentaenoyl-CoA (R07953, EC 2.3.1.16). Catalysed by acetyl-CoA acyltransferase 1: 113734414.
- 3-Oxostearoyl-CoA + NADPH + H+ => NADP+ + 3-Hydroxyoctadecanoyl-CoA. 3-Oxostearoyl-CoA + NADPH + H+ <=> 3-Hydroxyoctadecanoyl-CoA + NADP+ (R07759, EC 1.1.1.330). Catalysed by 17beta-estradiol 17-dehydrogenase / very-long-chain 3-oxoacyl-CoA reductase: 113719714.
- 3-Hydroxyoctadecanoyl-CoA => (2E)-Octadecenoyl-CoA. 3-Hydroxyoctadecanoyl-CoA <=> (2E)-Octadecenoyl-CoA + H2O (R07760, EC 4.2.1.134). Catalysed by very-long-chain (3R)-3-hydroxyacyl-CoA dehydratase: 113709230.

This pathway is Biosynthesis of unsaturated fatty acids - Coffea arabica (coffee).
KEGG pathway carb01040
Class: Metabolism > Lipid metabolism
